# Cupriavidus necator NH9

Carbohydrate-active enzymes of this genome, by CAZy family (locus or protein name [GenBank protein]).
Taxonomy ID: 106590
Lineage: cellular organisms; Bacteria; Pseudomonadati; Pseudomonadota; Betaproteobacteria; Burkholderiales; Burkholderiaceae; Cupriavidus
Glycoside Hydrolases (GH) in 35 proteins; GlycosylTransferases (GT) in 53 proteins; Carbohydrate Esterases (CE) in 4 proteins; Auxiliary Activitys (AA) in 1 proteins; Carbohydrate-Binding Modules (CBM) in 10 proteins

GH2
  BJN34_20160 [AQV96192.1]
GH3
  BJN34_13680 [AQV94926.1]
  BJN34_30765 [AQV98255.1]
GH8
  BJN34_24635 [AQV97052.1]
GH13
  BJN34_29620 [AQV98030.1]
  BJN34_29650 [AQV98036.1]
GH15
  BJN34_02660 [AQV92792.1]
GH19
  BJN34_10505 [AQV94319.1]
GH20
  BJN34_07760 (fragment) [AVK72193.1]
GH23
  BJN34_03970 [AQV93052.1]
  BJN34_14275 [AQV95044.1]
  BJN34_01155 [AQV92503.1]
  BJN34_17310 [AQV95642.1]
  BJN34_15345 [AQV95253.1]
GH23+CBM50
  BJN34_13205 [AQV94839.1]
GH24
  BJN34_12710 [AQV94741.1]
GH29
  BJN34_27340 (fragment) [AQV97580.1]
GH37
  BJN34_33125 (TreF) [AQV98723.1]
GH73
  BJN34_22040 [AQV96550.1]
GH77
  BJN34_29635 [AQV98033.1]
GH88
  BJN34_36200 [AQV99319.1]
GH102
  BJN34_17745 [AQV95723.1]
GH103
  BJN34_04565 [AQV93169.1]
GH186
  BJN34_30180 [AQV98140.1]
  BJN34_27770 (MdoG) [AQV97666.1]
GHnc
  BJN34_37005 [AQV99475.1]
  BJN34_37015 [AQV99477.1]
  BJN34_37450 [AQV99563.1]
  BJN34_34750 [AQV99039.1]
  BJN34_07845 [AQV93802.1]
GHnc+GH13
  BJN34_29615 [AQV98029.1]
GT1
  BJN34_20015 [AQV96163.1]
GT2
  BJN34_04115 [AQV93081.1]
  BJN34_15540 [AQV95291.1]
  BJN34_25120 [AQV97144.1]
  BJN34_24610 [AQV97047.1]
  BJN34_15535 [AQV95290.1]
  BJN34_29860 [AQV98076.1]
  BJN34_33505 [AQV98799.1]
  BJN34_29955 [AQV98095.1]
  BJN34_20265 [AQV96213.1]
  BJN34_27775 [AQV97667.1]
  BJN34_33315 [AQV98761.1]
GT4
  BJN34_09780 [AQV94177.1]
  BJN34_05465 [AQV93340.1]
  BJN34_20225 [AQV96205.1]
  BJN34_15470 [AQV95277.1]
  BJN34_15490 [AQV95281.1]
  BJN34_21750 [AQV96496.1]
  BJN34_21695 [AQV96485.1]
  BJN34_20215 [AQV96203.1]
  BJN34_20250 [AQV96210.1]
  BJN34_21720 [AQV96490.1]
  BJN34_21705 [AQV96487.1]
  BJN34_20245 [AQV96209.1]
  BJN34_20235 [AQV96207.1]
  BJN34_15500 [AQV95283.1]
GT4+GT4
  BJN34_21690 [AQV96484.1]
GT8
  BJN34_04555 [AQV93167.1]
GT9
  BJN34_04550 [AQV93166.1]
  BJN34_03380 [AQV92934.1]
  BJN34_15480 [AQV95279.1]
GT19
  BJN34_10415 [AQV94301.1]
GT20
  BJN34_02665 [AQV92793.1]
GT21
  BJN34_33335 [AQV98765.1]
GT26
  BJN34_33060 [AQV98710.1]
GT28
  BJN34_17540 [AQV95687.1]
GT30
  BJN34_15475 [AQV95278.1]
GT35
  BJN34_29640 [AQV98034.1]
GT51
  BJN34_03705 [AQV92999.1]
  BJN34_08750 [AQV93980.1]
  BJN34_18430 [AQV95859.1]
  BJN34_32385 [AQV98577.1]
  BJN34_19605 [AQV96083.1]
  BJN34_16850 [AQV95550.1]
  BJN34_33280 [AQV98754.1]
GT83
  BJN34_07245 [AQV93686.1]
  BJN34_29845 [AQV98073.1]
GT104
  BJN34_13670 [AQV94924.1]
GT119
  BJN34_00490 [AQV92370.1]
  BJN34_17545 [AQV95688.1]
GT121
  BJN34_04545 [AQV93165.1]
  BJN34_03335 [AQV92925.1]
GT126
  BJN34_15545 [AQV95292.1]
CE4
  BJN34_05295 [AQV93308.1]
  BJN34_29990 [AQV98102.1]
CE9
  BJN34_01865 [AQV92637.1]
CE11
  BJN34_17505 [AQV95680.1]
AA10+CBM73
  BJN34_17285 [AQV95637.1]
CBM48+GH13
  BJN34_29645 [AQV98035.1]
  BJN34_29630 [AQV98032.1]
  BJN34_29625 [AQV98031.1]
CBM50
  BJN34_12110 [AQV94631.1]
  BJN34_05525 [AQV93352.1]
  BJN34_06170 [AQV93480.1]
  BJN34_19740 [AQV96109.1]
  BJN34_33470 [AQV98792.1]